Organism: Vibrio caribbeanicus ATCC BAA-2122. Proteins placed by automatic annotation (unreviewed entries).

Member: N-acetylglucosamine kinase (EC 2.7.1.59). Genes: nagK (VIBC2010_10392, E3BFL3)
  N-acetyl-D-glucosamine + ATP = N-acetyl-D-glucosamine 6-phosphate + ADP + H(+) [RHEA:17417]
Member: anhydro-N-acetylmuramic acid kinase (EC 2.7.1.170). Genes: anmK (VIBC2010_02790, E3BG96)
  1,6-anhydro-N-acetyl-beta-muramate + ATP + H2O = N-acetyl-D-muramate 6-phosphate + ADP + H(+) [RHEA:24952]
Member: N-acetylmuramic acid 6-phosphate etherase (EC 4.2.1.126). Genes: murQ (VIBC2010_02785, E3BG95)
  N-acetyl-D-muramate 6-phosphate + H2O = N-acetyl-D-glucosamine 6-phosphate + (R)-lactate [RHEA:26410]
Member: UDP-N-acetylmuramate L-alanyl-gamma-D-glutamyl-meso-2,6-diaminoheptanedioate ligase (EC 6.3.2.45). Genes: mpl (VIBC2010_08083, E3BGE4)
  UDP-N-acetyl-alpha-D-muramate + L-alanyl-gamma-D-glutamyl-meso-2,6-diaminopimelate + ATP = UDP-N-acetyl-alpha-D-muramoyl-L-alanyl-gamma-D-glutamyl-meso-2,6-diaminopimelate + ADP + phosphate + H(+) [RHEA:29563]
Other members. Genes: nagZ (VIBC2010_02795, E3BG97)

Pathway: peptidoglycan recycling (cell wall biogenesis) in Vibrio caribbeanicus ATCC BAA-2122.
